Protein homeostasis > ubiquitin-proteasome system > ubiquitin-fold protein conjugation > ubiquitin conjugation (ubiquitylation) > ubiquitin-ligase E3 activities > RING-domain E3 ligase activities > RING-H2-class ligase activities > ubiquitin protein ligase (RIE1)
Manihot esculenta, MapMan bin assignment (MapMan store resource 540)

Identifier: 19.2.2.1.4.3.3.7
Parent bin: Protein homeostasis > ubiquitin-proteasome system > ubiquitin-fold protein conjugation > ubiquitin conjugation (ubiquitylation) > ubiquitin-ligase E3 activities > RING-domain E3 ligase activities > RING-H2-class ligase activities

Genes assigned to this bin (6):
- LOC110602439 (E3 ubiquitin protein ligase RIE1)
- LOC110609547 (E3 ubiquitin-protein ligase At1g12760)
- LOC110614662 (E3 ubiquitin-protein ligase At1g63170)
- LOC110615746 (E3 ubiquitin-protein ligase At1g63170)
- LOC110621206 (E3 ubiquitin-protein ligase At4g11680)
- manes.17g084000
